Organism: Pseudooceanicola algae Lw-13e, genome GCF_003590145.2 (Alphaproteobacteria); 7 of 11 orthologous groups of one pathway present.

- Cdd, Cytidine deaminase (COG0295; EC 3.5.4.5): PSAL_RS08080 (WP_119838914.1, 130 aa)
- SsnA, Cytosine deaminase (COG0402; EC 3.5.4.1): PSAL_RS00100 (WP_119838022.1, 456 aa), PSAL_RS04945 (WP_231388617.1, 441 aa), PSAL_RS07320 (WP_119838845.1, 414 aa), PSAL_RS11105 (WP_119837821.1, 432 aa), PSAL_RS11115 (WP_119837670.1, 446 aa), PSAL_RS12880 (WP_119841198.1, 393 aa), PSAL_RS12885 (WP_119841034.1, 478 aa), PSAL_RS13960 (WP_196941861.1, 465 aa), PSAL_RS14580 (WP_119839295.1, 466 aa), PSAL_RS17670 (WP_119840389.1, 477 aa), PSAL_RS17700 (WP_119840384.1, 462 aa), PSAL_RS17955 (WP_119840501.1, 420 aa)
- Upp, Uracil phosphoribosyltransferase (COG0035; EC 2.4.2.9): PSAL_RS08060 (WP_119838911.1, 213 aa)
- DeoA, Thymidine phosphorylase (COG0213; EC 2.4.2.4): PSAL_RS08075 (WP_119838913.1, 435 aa)
- NrdA, Ribonucleotide reductase alpha subunit (COG0209; EC 1.17.4.1): PSAL_RS05310 (WP_119840211.1, 1214 aa), PSAL_RS09315 (WP_119838134.1, 763 aa)
- Tdk, Thymidine kinase (COG1435; EC 2.7.1.21): PSAL_RS00285 (WP_119839166.1, 195 aa)
- URH1, Pyrimidine-specific ribonucleoside hydrolase (COG1957; EC 3.2.2.8): PSAL_RS00955 (WP_119838661.1, 316 aa), PSAL_RS03815 (WP_119839960.1, 313 aa), PSAL_RS04950 (WP_119840151.1, 298 aa), PSAL_RS13940 (WP_196222806.1, 314 aa)
Not found in this genome: PyrR (COG2065), Udk (COG0572), NrdB (COG0208), Udp (COG2820)

Pathway or system: Pyrimidine salvage.
